Arginine and proline metabolism - Aspergillus fumigatus
KEGG pathway afm00330
Organism: Aspergillus fumigatus (Eukaryotes > Fungi > Ascomycetes > Eurotiomycetes)
Derived from the reference map by orthology, which does not show that the pathway is active here.
Class: Metabolism > Amino acid metabolism

Proline biosynthesis, glutamate => proline (module M00015, complete in this genome)
1) L-Glutamate => L-Glutamyl 5-phosphate. ATP + L-Glutamate <=> ADP + L-Glutamyl 5-phosphate (R00239, EC 2.7.2.11). Catalysed by glutamate 5-kinase: AFUA_2G07570.
2) L-Glutamyl 5-phosphate => L-Glutamate 5-semialdehyde. L-Glutamate 5-semialdehyde + Orthophosphate + NADP+ <=> L-Glutamyl 5-phosphate + NADPH + H+ (R03313, EC 1.2.1.41). Catalysed by glutamate-5-semialdehyde dehydrogenase: AFUA_2G07350.
3) L-Glutamate 5-semialdehyde <=> (S)-1-Pyrroline-5-carboxylate. L-Glutamate 5-semialdehyde <=> (S)-1-Pyrroline-5-carboxylate + H2O (R03314). Non-enzymatic.
4) (S)-1-Pyrroline-5-carboxylate <=> L-Proline. L-Proline + NADP+ <=> (S)-1-Pyrroline-5-carboxylate + NADPH + H+ (R01251, EC 1.5.1.2). Catalysed by pyrroline-5-carboxylate reductase: AFUA_3G02310, AFUA_5G14770.

Polyamine biosynthesis, arginine => ornithine => putrescine (module M00134, complete in this genome)
1) L-Arginine => L-Ornithine. L-Arginine + H2O <=> L-Ornithine + Urea (R00551, EC 3.5.3.1). Catalysed by arginase: AFUA_3G11430.
2) L-Ornithine => Putrescine. L-Ornithine <=> Putrescine + CO2 (R00670, EC 4.1.1.17). Catalysed by ornithine decarboxylase: AFUA_4G08010, AFUA_7G08450, AFUA_8G06540.

Proline metabolism (module M00972, partly present)
1) L-Ornithine <=> L-Glutamate 5-semialdehyde. L-Ornithine + 2-Oxoglutarate <=> L-Glutamate 5-semialdehyde + L-Glutamate (R00667, EC 2.6.1.13). Catalysed by ornithine--oxo-acid transaminase: AFUA_4G09140, AFUA_8G02150.
2) L-Glutamate 5-semialdehyde <=> (S)-1-Pyrroline-5-carboxylate. L-Glutamate 5-semialdehyde <=> (S)-1-Pyrroline-5-carboxylate + H2O (R03314). Non-enzymatic.
3) (S)-1-Pyrroline-5-carboxylate <=> L-Proline. L-Proline + NAD+ <=> (S)-1-Pyrroline-5-carboxylate + NADH + H+ (R01248, EC 1.5.1.2). Catalysed by pyrroline-5-carboxylate reductase: AFUA_3G02310, AFUA_5G14770. Alternatively: Reaction R01251 (AFUA_3G02310, AFUA_5G14770), as in step 4 of module M00015.
4) L-Proline => (S)-1-Pyrroline-5-carboxylate. Reaction R01253. No gene is listed for this step.

Polyamine biosynthesis, arginine => agmatine => putrescine => spermidine (module M00133, partly present)
1) L-Arginine => Agmatine. Reaction R00566. No gene is listed for this step.
2) Agmatine => Putrescine. Reaction R01157. No gene is listed for this step.
3) New starting compound: S-Adenosyl-L-methionine => S-Adenosylmethioninamine. S-Adenosyl-L-methionine + H+ <=> S-Adenosylmethioninamine + CO2 (R00178, EC 4.1.1.50). Catalysed by S-adenosylmethionine decarboxylase: AFUA_5G03670.
4) S-Adenosylmethioninamine + Putrescine => Spermidine. S-Adenosylmethioninamine + Putrescine <=> 5'-Methylthioadenosine + Spermidine (R01920, EC 2.5.1.16). Catalysed by spermidine synthase: AFUA_1G13490.

GABA biosynthesis, eukaryotes, putrescine => GABA (module M00135, partly present)
1) Putrescine => N-Acetylputrescine. Reaction R01156. No gene is listed for this step.
2) N-Acetylputrescine => N4-Acetylaminobutanal. N-Acetylputrescine + H2O + Oxygen <=> N4-Acetylaminobutanal + Ammonia + Hydrogen peroxide (R04025, EC 1.4.3.4). Catalysed by monoamine oxidase: AFUA_3G00100.
3) N4-Acetylaminobutanal => 4-Acetamidobutanoate. N4-Acetylaminobutanal + NAD+ + H2O <=> 4-Acetamidobutanoate + NADH + H+ (R05050, EC 1.2.1.3). Catalysed by aldehyde dehydrogenase (NAD+): AFUA_2G00720, AFUA_4G08600, AFUA_6G11430, AFUA_7G01000, AFUA_8G02310.
4) 4-Acetamidobutanoate => 4-Aminobutanoate. Reaction R01987. No gene is listed for this step.

Further reactions
  L-Glutamate 5-semialdehyde => L-Glutamate. L-Glutamate 5-semialdehyde + NADP+ + H2O <=> L-Glutamate + NADPH + H+ (R13148, EC 1.2.1.88). Catalysed by 1-pyrroline-5-carboxylate dehydrogenase: AFUA_6G08750.
  4-Guanidinobutanamide => 4-Guanidinobutanoate. 4-Guanidinobutanamide + H2O <=> 4-Guanidinobutanoate + Ammonia (R03180, EC 3.5.1.4). Catalysed by amidase: AFUA_5G00470, AFUA_5G01240, AFUA_5G09140, AFUA_5G10490, AFUA_6G05020, AFUA_6G08000, AFUA_6G14410, AFUA_8G05220.
  Agmatine => N-Carbamoylputrescine. Agmatine + H2O <=> N-Carbamoylputrescine + Ammonia (R01416, EC 3.5.3.12). Catalysed by agmatine deiminase: AFUA_8G06520.
  4-Aminobutyraldehyde => 4-Aminobutanoate. 4-Aminobutyraldehyde + NADP+ + H2O <=> 4-Aminobutanoate + NADPH + H+ (R01986, EC 1.2.1.3). Catalysed by aldehyde dehydrogenase (NAD+): AFUA_2G00720, AFUA_4G08600, AFUA_6G11430, AFUA_7G01000, AFUA_8G02310.
  4-Aminobutyraldehyde => 4-Aminobutanoate. 4-Aminobutyraldehyde + NAD+ + H2O <=> 4-Aminobutanoate + NADH + H+ (R02549, EC 1.2.1.3). Catalysed by aldehyde dehydrogenase (NAD+): AFUA_2G00720, AFUA_4G08600, AFUA_6G11430, AFUA_7G01000, AFUA_8G02310.
  Spermidine => 4-Aminobutyraldehyde. Spermidine + Oxygen + H2O <=> 1,3-Diaminopropane + 4-Aminobutyraldehyde + Hydrogen peroxide (R01914, EC 1.5.3.14). Catalysed by polyamine oxidase: AFUA_5G09720, AFUA_6G03510.
  Spermine => Spermidine. Spermine + Oxygen + H2O <=> Spermidine + 3-Aminopropanal + Hydrogen peroxide (R09076, EC 1.5.3.16). Catalysed by polyamine oxidase: AFUA_5G09720, AFUA_6G03510.
  Creatinine => N-Methylhydantoin. Creatinine + H2O <=> N-Methylhydantoin + Ammonia (R02922, EC 3.5.4.21). Catalysed by cytosine/creatinine deaminase: AFUA_1G05050.
  L-Glutamate 5-semialdehyde => L-Glutamate. L-Glutamate 5-semialdehyde + NAD+ + H2O <=> L-Glutamate + NADH + H+ (R00245, EC 1.2.1.88). Catalysed by 1-pyrroline-5-carboxylate dehydrogenase: AFUA_6G08750.
  (S)-1-Pyrroline-5-carboxylate => L-Glutamate. (S)-1-Pyrroline-5-carboxylate + NAD+ + 2 H2O <=> L-Glutamate + NADH + H+ (R00707, EC 1.2.1.88). Catalysed by 1-pyrroline-5-carboxylate dehydrogenase: AFUA_6G08750.
  L-Proline => Hydroxyproline. L-Proline + 2-Oxoglutarate + Oxygen <=> Hydroxyproline + Succinate + CO2 (R01252, EC 1.14.11.2). Catalysed by prolyl 4-hydroxylase: AFUA_3G11980.
  L-1-Pyrroline-3-hydroxy-5-carboxylate => Hydroxyproline. Hydroxyproline + NAD+ <=> L-1-Pyrroline-3-hydroxy-5-carboxylate + NADH + H+ (R03291, EC 1.5.1.2). Catalysed by pyrroline-5-carboxylate reductase: AFUA_3G02310, AFUA_5G14770.
  L-1-Pyrroline-3-hydroxy-5-carboxylate => Hydroxyproline. Hydroxyproline + NADP+ <=> L-1-Pyrroline-3-hydroxy-5-carboxylate + NADPH + H+ (R03293, EC 1.5.1.2). Catalysed by pyrroline-5-carboxylate reductase: AFUA_3G02310, AFUA_5G14770.
  L-4-Hydroxyglutamate semialdehyde => L-erythro-4-Hydroxyglutamate. L-erythro-4-Hydroxyglutamate + NADH + H+ <=> L-4-Hydroxyglutamate semialdehyde + NAD+ + H2O (R05051, EC 1.2.1.88). Catalysed by 1-pyrroline-5-carboxylate dehydrogenase: AFUA_6G08750.
  L-erythro-4-Hydroxyglutamate => (4R)-4-Hydroxy-2-oxoglutarate. L-erythro-4-Hydroxyglutamate + 2-Oxoglutarate <=> (4R)-4-Hydroxy-2-oxoglutarate + L-Glutamate (R05052, EC 2.6.1.1). Catalysed by aspartate aminotransferase, cytoplasmic: AFUA_1G04160, AFUA_2G09650, AFUA_6G02490; aspartate aminotransferase, mitochondrial: AFUA_4G10410.
  (4R)-4-Hydroxy-2-oxoglutarate => Glyoxylate + Pyruvate. (4R)-4-Hydroxy-2-oxoglutarate <=> Pyruvate + Glyoxylate (R00471, EC 4.1.3.16). Catalysed by 4-hydroxy-2-oxoglutarate aldolase: AFUA_2G01230, AFUA_4G08690, AFUA_8G05040.
  L-1-Pyrroline-3-hydroxy-5-carboxylate => L-erythro-4-Hydroxyglutamate. L-1-Pyrroline-3-hydroxy-5-carboxylate + NAD+ + 2 H2O <=> L-erythro-4-Hydroxyglutamate + NADH + H+ (R04444, EC 1.2.1.88). Catalysed by 1-pyrroline-5-carboxylate dehydrogenase: AFUA_6G08750.
  L-1-Pyrroline-3-hydroxy-5-carboxylate => L-erythro-4-Hydroxyglutamate. L-1-Pyrroline-3-hydroxy-5-carboxylate + NADP+ + 2 H2O <=> L-erythro-4-Hydroxyglutamate + NADPH + H+ (R04445, EC 1.2.1.88). Catalysed by 1-pyrroline-5-carboxylate dehydrogenase: AFUA_6G08750.
  D-Proline => 1-Pyrroline-2-carboxylate. D-Proline + Oxygen <=> 1-Pyrroline-2-carboxylate + Hydrogen peroxide (R02894, EC 1.4.3.3). Catalysed by D-amino-acid oxidase: AFUA_5G11290, AFUA_5G13940.
  trans-3-Hydroxy-L-proline => 1-Pyrroline-2-carboxylate. trans-3-Hydroxy-L-proline <=> 1-Pyrroline-2-carboxylate + H2O (R04374, EC 4.2.1.77). Catalysed by trans-L-3-hydroxyproline dehydratase: AFUA_5G02000.
  cis-3-Hydroxy-L-proline => 1-Pyrroline-2-carboxylate. cis-3-Hydroxy-L-proline <=> 1-Pyrroline-2-carboxylate + H2O (R11625, EC 4.2.1.171). Catalysed by cis-L-3-hydroxyproline dehydratase: AFUA_6G00490.

Other genes on the map
  AFUA_2G05750: agmatinase [K25365; EC 3.5.3.7, 3.5.3.10]
  AFUA_5G13180: agmatinase [K25365; EC 3.5.3.7, 3.5.3.10]

Modules complete in this genome
  Polyamine biosynthesis, arginine => ornithine => putrescine (M00134)
  Proline biosynthesis, glutamate => proline (M00015)
